Organism: Petrimonas mucosa ING2-E5A, genome GCF_900095795.1 (Bacteroidota); 7 of 16 orthologous groups of one pathway present.

- RpoA, DNA-directed RNA polymerase, alpha subunit/40 kD subunit (COG0202): ING2E5A_RS11290 (WP_071137477.1, 333 aa)
- RpoB, DNA-directed RNA polymerase, beta subunit/140 kD subunit (COG0085): ING2E5A_RS11750 (WP_071137558.1, 1270 aa)
- RpoC, DNA-directed RNA polymerase, beta' subunit/160 kD subunit (COG0086): ING2E5A_RS11755 (WP_071137559.1, 1427 aa)
- RpoD, DNA-directed RNA polymerase, sigma subunit (sigma70/sigma32) (COG0568): ING2E5A_RS12705 (WP_071137722.1, 286 aa), ING2E5A_RS13220 (WP_154670089.1, 50 aa)
- RpoE, DNA-directed RNA polymerase specialized sigma subunit, sigma24 family (COG1595): ING2E5A_RS00340 (WP_071135693.1, 187 aa), ING2E5A_RS00590 (WP_071135736.1, 168 aa), ING2E5A_RS01130 (WP_161941919.1, 183 aa), ING2E5A_RS01395 (WP_161941923.1, 172 aa), ING2E5A_RS01840 (WP_071135939.1, 188 aa), ING2E5A_RS02385 (WP_071136032.1, 169 aa), ING2E5A_RS04370 (WP_071136355.1, 188 aa), ING2E5A_RS04900 (WP_071136439.1, 185 aa), ING2E5A_RS05605 (WP_231960449.1, 155 aa), ING2E5A_RS06245 (WP_071136673.1, 197 aa), ING2E5A_RS06270 (WP_071136678.1, 183 aa), ING2E5A_RS06505 (WP_071136718.1, 199 aa), ING2E5A_RS06780 (WP_071136765.1, 184 aa), ING2E5A_RS08045 (WP_071136954.1, 186 aa), ING2E5A_RS11440 (WP_071137505.1, 169 aa), ING2E5A_RS12200 (WP_071137637.1, 177 aa), ING2E5A_RS12345 (WP_071137659.1, 187 aa), ING2E5A_RS13490 (WP_071137855.1, 189 aa), ING2E5A_RS14040 (WP_071137942.1, 194 aa), ING2E5A_RS14135 (WP_071137959.1, 172 aa), ING2E5A_RS14455 (WP_071138016.1, 184 aa)
- RpoN, DNA-directed RNA polymerase specialized sigma subunit, sigma54 homolog (COG1508): ING2E5A_RS05705 (WP_071136582.1, 483 aa)
- RpoZ, DNA-directed RNA polymerase, subunit K/omega (COG1758): ING2E5A_RS11015 (WP_071137433.1, 110 aa)
Not found in this genome: RpoE (COG3343), RpoEps (COG5503), RpoF (COG1460), FliA (COG1191), RPB5 (COG2012), RPB7 (COG1095), RPB9 (COG1594), RPB11 (COG1761), RPC10 (COG1996)

Pathway or system: RNA polymerase.
